A KEGG organism pathway
Organism: Curtobacterium citreum (Prokaryotes > Bacteria > Actinomycetota > Curtobacterium)
The steps and any description are KEGG's general ones. This genome's genes are matched to them by orthology.

Genes
- secD (QPK07_08380): protein translocase subunit SecD [K03072]
- secF (QPK07_08385): protein translocase subunit SecF [K03074]
- secE (QPK07_11385): preprotein translocase subunit SecE [K03073]
- secG (QPK07_08875): preprotein translocase subunit SecG [K03075]
- secY (QPK07_15520): preprotein translocase subunit SecY [K03076]
- QPK07_08375: preprotein translocase subunit YajC [K03210]
- yidC (QPK07_08300): membrane protein insertase YidC [K03217]
- yidC (QPK07_16890): membrane protein insertase YidC [K03217]
- secA (QPK07_10555): preprotein translocase subunit SecA [K03070; EC 7.4.2.8]
- ftsY (QPK07_10155): signal recognition particle-docking protein FtsY [K03110]
- ffh (QPK07_10135): signal recognition particle protein [K03106; EC 3.6.5.4]
- tatA (QPK07_02500): twin-arginine translocase TatA/TatE family subunit [K03116]
- QPK07_04485: twin-arginine translocase TatA/TatE family subunit [K03117]
- tatC (QPK07_08550): twin-arginine translocase subunit TatC [K03118]

Name of this pathway: Bacterial secretion system - Curtobacterium citreum
KEGG pathway ccit03070
Class: Environmental Information Processing > Membrane transport
